# Chromatin organisation > chromatin structure

Organism: Zea mays
Source: MapMan bin assignment (PLAZA 5.0)

Chromatin organisation > chromatin structure > DNA wrapping (84):
H4_15, LOC100192589, LOC100192746, LOC100192792, LOC100192931, LOC100193014, LOC100194139, LOC100194327, LOC100216551, LOC100216638, LOC100273030, LOC100273269, LOC100273491, LOC100273666, LOC100273745, LOC100273753, LOC100274083, LOC100274242, LOC100278340, LOC100282268, LOC100381287, LOC100383617, LOC100501458, LOC100501512, LOC100501614,
LOC100501869, LOC100501984, LOC100502113, LOC100502158, LOC103504712, LOC103625929, LOC103626054, LOC103627323, LOC103628554, LOC103629234, LOC103629514, LOC103633162, LOC103634846, LOC103635441, LOC103635780, LOC103638044, LOC103638137, LOC103639303, LOC103639304, LOC103640970, LOC103641629, LOC103641644, LOC103643930, LOC103646024, LOC103646471,
LOC103646477, LOC103647254, LOC103648122, LOC103649716, LOC103651039, LOC103653610, LOC107648867, LOC542301, Os07g0545400_1, Zm00001eb004820, Zm00001eb025450, Zm00001eb036200, Zm00001eb047730, Zm00001eb049710, Zm00001eb110750, Zm00001eb124070, Zm00001eb126860, Zm00001eb137500, Zm00001eb142700, Zm00001eb184170, Zm00001eb197330, Zm00001eb297790, Zm00001eb320810, Zm00001eb341920, Zm00001eb355400,
Zm00001eb370250, Zm00001eb371620, Zm00001eb382230, Zm00001eb409640, Zm00001eb421810, Zm00001eb430190, Zm00001eb430200, Zm00001eb430210, Zm00001eb430220

Chromatin organisation > chromatin structure > DNA bridging (6):
LOC100382582, LOC103625810, LOC103638138, LOC541964, LOC541973, LOC542385

Chromatin organisation > chromatin structure > DNA bending (10):
LOC100277069, LOC100277834, LOC100280617, LOC100284781, LOC100285256, LOC542455, LOC542658, Zm00001eb104320, Zm00001eb228620, Zm00001eb271910

Chromatin organisation > chromatin structure > structure modulation (5):
LOC100281533 LOC103650830 LOC103626062 LOC103636280 LOC103643665

Identifier: 12.1
Parent bin: Chromatin organisation
Child terms with annotated genes: Chromatin organisation > chromatin structure > DNA wrapping (84); Chromatin organisation > chromatin structure > DNA bridging (6); Chromatin organisation > chromatin structure > DNA bending (10); Chromatin organisation > chromatin structure > structure modulation (5)
